A KEGG organism pathway
Organism: Pectobacterium carotovorum subsp. carotovorum PCC21 (Prokaryotes > Bacteria > Enterobacteria > Pectobacterium)
Derived from the reference map by orthology, which does not show that the pathway is active here.

[Genes]
PCC21_025890: transcription-repair coupling factor [K03723; EC 5.6.2.4]
PCC21_035060: excinuclease ABC subunit A [K03701]
PCC21_015340: excinuclease ABC, B subunit [K03702]
PCC21_027340: excinuclease ABC subunit C [K03703]
PCC21_039570: DNA-dependent helicase II [K03657; EC 5.6.2.4]
PCC21_000060: DNA polymerase I [K02335; EC 2.7.7.7]
PCC21_000280: DNA ligase (NAD(+)) [K01972; EC 6.5.1.2]
PCC21_034070: DNA ligase, NAD-dependent [K01972; EC 6.5.1.2]

The pathway described above: Nucleotide excision repair - Pectobacterium carotovorum subsp. carotovorum PCC21
KEGG pathway pcc03420
Class: Genetic Information Processing > Replication and repair
